A KEGG organism pathway
Organism: Corynebacterium glyciniphilum (Prokaryotes > Bacteria > Actinomycetota > Corynebacterium)
Projected from a reference pathway through KEGG orthologs, so not all of it need apply to this organism.

Reactions
* Phosphatidate => CDP-diacylglycerol. CTP + Phosphatidate <=> Diphosphate + CDP-diacylglycerol (R01799, EC 2.7.7.41). Catalysed by phosphatidate cytidylyltransferase: cdsA (CGLY_07430).
* 1,2-Diacyl-sn-glycerol => Phosphatidate. ATP + 1,2-Diacyl-sn-glycerol <=> ADP + Phosphatidate (R02240, EC 2.7.1.107). Catalysed by diacylglycerol kinase (ATP): dagK (CGLY_01225).
* sn-Glycero-3-phosphocholine => sn-Glycerol 3-phosphate + Choline. sn-Glycero-3-phosphocholine + H2O <=> Choline + sn-Glycerol 3-phosphate (R01030, EC 3.1.4.46). Catalysed by glycerophosphoryl diester phosphodiesterase: glpQ (CGLY_00255), CGLY_15325.
* sn-Glycerol 3-phosphate <=> Glycerone phosphate. sn-Glycerol 3-phosphate + NAD+ <=> Glycerone phosphate + NADH + H+ (R00842, EC 1.1.1.94). Catalysed by glycerol-3-phosphate dehydrogenase (NAD(P)+): gpsA (CGLY_07135).
* 1-Acyl-sn-glycerol 3-phosphate => Phosphatidate. Phosphatidate + CoA <=> 1-Acyl-sn-glycerol 3-phosphate + Acyl-CoA (R02241, EC 2.3.1.51). Catalysed by 1-acyl-sn-glycerol-3-phosphate acyltransferase: plsC (CGLY_09820).
* sn-Glycerol 3-phosphate <=> Glycerone phosphate. sn-Glycerol 3-phosphate + NADP+ <=> Glycerone phosphate + NADPH + H+ (R00844, EC 1.1.1.94). Catalysed by glycerol-3-phosphate dehydrogenase (NAD(P)+): gpsA.
* sn-Glycerol 3-phosphate <=> Glycerone phosphate. sn-Glycerol 3-phosphate + FAD <=> Glycerone phosphate + FADH2 (R00848, EC 1.1.5.3). Catalysed by glycerol-3-phosphate dehydrogenase: glpD1 (CGLY_01215).
* sn-Glycero-3-phosphoethanolamine => Ethanolamine + sn-Glycerol 3-phosphate. sn-Glycero-3-phosphoethanolamine + H2O <=> Ethanolamine + sn-Glycerol 3-phosphate (R01470, EC 3.1.4.46). Catalysed by glycerophosphoryl diester phosphodiesterase: glpQ, CGLY_15325.
* CDP-diacylglycerol => Phosphatidylglycerophosphate. CDP-diacylglycerol + sn-Glycerol 3-phosphate <=> CMP + Phosphatidylglycerophosphate (R01801, EC 2.7.8.5). Catalysed by CDP-diacylglycerol---glycerol-3-phosphate 3-phosphatidyltransferase: pgsA2 (CGLY_07775).
* Phosphatidylglycerol => Cardiolipin. 2 Phosphatidylglycerol <=> Cardiolipin + Glycerol (R07390, EC 2.7.8.-). Catalysed by cardiolipin synthase A/B: CGLY_12670, cls (CGLY_13765).

The pathway described above: Glycerophospholipid metabolism - Corynebacterium glyciniphilum
KEGG pathway cgy00564
Class: Metabolism > Lipid metabolism
